Pathway: Fatty acid biosynthesis - Herbaspirillum frisingense
KEGG pathway hfr00061
Organism: Herbaspirillum frisingense (Prokaryotes > Bacteria > Betaproteobacteria > Herbaspirillum)
Genes are placed on KEGG's reference pathway by orthology. The organism may not use every step.
Class: Metabolism > Lipid metabolism

Fatty acid biosynthesis, elongation (module M00083, complete in this genome)
1) Acetyl-[acyl-carrier protein] + Malonyl-[acyl-carrier protein] => Acetoacetyl-[acp]. Acetyl-[acyl-carrier protein] + Malonyl-[acyl-carrier protein] <=> Acetoacetyl-[acp] + CO2 + Acyl-carrier protein (R04355, EC 2.3.1.179). Catalysed by 3-oxoacyl-[acyl-carrier-protein] synthase II: fabF (G5S34_10625).
2) Acetoacetyl-[acp] <=> (3R)-3-Hydroxybutanoyl-[acyl-carrier protein]. (3R)-3-Hydroxybutanoyl-[acyl-carrier protein] + NADP+ <=> Acetoacetyl-[acp] + NADPH + H+ (R04533, EC 1.1.1.100). Catalysed by 3-oxoacyl-[acyl-carrier protein] reductase: fabG (G5S34_04715), G5S34_06485, G5S34_06970, G5S34_07710, fabG (G5S34_10615), G5S34_14685, G5S34_18210, G5S34_20260, G5S34_20835, G5S34_21250, G5S34_23475.
3) (3R)-3-Hydroxybutanoyl-[acyl-carrier protein] <=> But-2-enoyl-[acyl-carrier protein]. (3R)-3-Hydroxybutanoyl-[acyl-carrier protein] <=> But-2-enoyl-[acyl-carrier protein] + H2O (R04428, EC 4.2.1.59). Catalysed by 3-hydroxyacyl-[acyl-carrier-protein] dehydratase: fabZ (G5S34_11920).
4) But-2-enoyl-[acyl-carrier protein] <=> Butyryl-[acp]. Butyryl-[acp] + NAD+ <=> But-2-enoyl-[acyl-carrier protein] + NADH + H+ (R04429, EC 1.3.1.9). Catalysed by enoyl-[acyl-carrier protein] reductase I: fabI (G5S34_18805). Alternatively: Butyryl-[acp] + NADP+ <=> But-2-enoyl-[acyl-carrier protein] + NADPH + H+ (R04430, EC 1.3.1.10). Catalysed by enoyl-[acyl-carrier protein] reductase I: fabI.
5) Butyryl-[acp] + Malonyl-[acyl-carrier protein] => 3-Oxohexanoyl-[acp]. Butyryl-[acp] + Malonyl-[acyl-carrier protein] <=> 3-Oxohexanoyl-[acp] + CO2 + Acyl-carrier protein (R04952, EC 2.3.1.179). Catalysed by 3-oxoacyl-[acyl-carrier-protein] synthase II: fabF.
6) 3-Oxohexanoyl-[acp] <=> (3R)-3-Hydroxyhexanoyl-[acyl-carrier protein]. (3R)-3-Hydroxyhexanoyl-[acyl-carrier protein] + NADP+ <=> 3-Oxohexanoyl-[acp] + NADPH + H+ (R04953, EC 1.1.1.100). Catalysed by 3-oxoacyl-[acyl-carrier protein] reductase: fabG, G5S34_06485, G5S34_06970, G5S34_07710, G5S34_14685, G5S34_18210, G5S34_20260, G5S34_20835, G5S34_21250, G5S34_23475.
7) (3R)-3-Hydroxyhexanoyl-[acyl-carrier protein] <=> trans-Hex-2-enoyl-[acp]. (3R)-3-Hydroxyhexanoyl-[acyl-carrier protein] <=> trans-Hex-2-enoyl-[acp] + H2O (R04954, EC 4.2.1.59). Catalysed by 3-hydroxyacyl-[acyl-carrier-protein] dehydratase: fabZ.
8) trans-Hex-2-enoyl-[acp] <=> Hexanoyl-[acp]. Hexanoyl-[acp] + NAD+ <=> trans-Hex-2-enoyl-[acp] + NADH + H+ (R04955, EC 1.3.1.9). Catalysed by enoyl-[acyl-carrier protein] reductase I: fabI. Alternatively: Hexanoyl-[acp] + NADP+ <=> trans-Hex-2-enoyl-[acp] + NADPH + H+ (R04956, EC 1.3.1.10). Catalysed by enoyl-[acyl-carrier protein] reductase I: fabI.
9) Hexanoyl-[acp] + Malonyl-[acyl-carrier protein] => 3-Oxooctanoyl-[acp]. Hexanoyl-[acp] + Malonyl-[acyl-carrier protein] <=> 3-Oxooctanoyl-[acp] + CO2 + Acyl-carrier protein (R04957, EC 2.3.1.179). Catalysed by 3-oxoacyl-[acyl-carrier-protein] synthase II: fabF.
10) 3-Oxooctanoyl-[acp] <=> (3R)-3-Hydroxyoctanoyl-[acyl-carrier protein]. (3R)-3-Hydroxyoctanoyl-[acyl-carrier protein] + NADP+ <=> 3-Oxooctanoyl-[acp] + NADPH + H+ (R04536, EC 1.1.1.100). Catalysed by 3-oxoacyl-[acyl-carrier protein] reductase: fabG, G5S34_06485, G5S34_06970, G5S34_07710, G5S34_14685, G5S34_18210, G5S34_20260, G5S34_20835, G5S34_21250, G5S34_23475.
11) (3R)-3-Hydroxyoctanoyl-[acyl-carrier protein] <=> trans-Oct-2-enoyl-[acp]. (3R)-3-Hydroxyoctanoyl-[acyl-carrier protein] <=> trans-Oct-2-enoyl-[acp] + H2O (R04537, EC 4.2.1.59). Catalysed by 3-hydroxyacyl-[acyl-carrier-protein] dehydratase: fabZ.
12) trans-Oct-2-enoyl-[acp] <=> Octanoyl-[acp]. Octanoyl-[acp] + NAD+ <=> trans-Oct-2-enoyl-[acp] + NADH + H+ (R04958, EC 1.3.1.9). Catalysed by enoyl-[acyl-carrier protein] reductase I: fabI. Alternatively: Octanoyl-[acp] + NADP+ <=> trans-Oct-2-enoyl-[acp] + NADPH + H+ (R04959, EC 1.3.1.10). Catalysed by enoyl-[acyl-carrier protein] reductase I: fabI.
13) Octanoyl-[acp] + Malonyl-[acyl-carrier protein] => 3-Oxodecanoyl-[acp]. Octanoyl-[acp] + Malonyl-[acyl-carrier protein] <=> 3-Oxodecanoyl-[acp] + CO2 + Acyl-carrier protein (R04960, EC 2.3.1.179). Catalysed by 3-oxoacyl-[acyl-carrier-protein] synthase II: fabF.
14) 3-Oxodecanoyl-[acp] <=> (3R)-3-Hydroxydecanoyl-[acyl-carrier protein]. (3R)-3-Hydroxydecanoyl-[acyl-carrier protein] + NADP+ <=> 3-Oxodecanoyl-[acp] + NADPH (R04534, EC 1.1.1.100). Catalysed by 3-oxoacyl-[acyl-carrier protein] reductase: fabG, G5S34_06485, G5S34_06970, G5S34_07710, G5S34_14685, G5S34_18210, G5S34_20260, G5S34_20835, G5S34_21250, G5S34_23475.
15) (3R)-3-Hydroxydecanoyl-[acyl-carrier protein] <=> trans-Dec-2-enoyl-[acp]. (3R)-3-Hydroxydecanoyl-[acyl-carrier protein] <=> trans-Dec-2-enoyl-[acp] + H2O (R04535, EC 4.2.1.59). Catalysed by 3-hydroxyacyl-[acyl-carrier-protein] dehydratase: fabZ.
16) trans-Dec-2-enoyl-[acp] <=> Decanoyl-[acp]. Decanoyl-[acp] + NAD+ <=> trans-Dec-2-enoyl-[acp] + NADH + H+ (R04961, EC 1.3.1.9). Catalysed by enoyl-[acyl-carrier protein] reductase I: fabI. Alternatively: Decanoyl-[acp] + NADP+ <=> trans-Dec-2-enoyl-[acp] + NADPH + H+ (R04962, EC 1.3.1.10). Catalysed by enoyl-[acyl-carrier protein] reductase I: fabI.
17) Decanoyl-[acp] + Malonyl-[acyl-carrier protein] => 3-Oxododecanoyl-[acp]. Decanoyl-[acp] + Malonyl-[acyl-carrier protein] <=> 3-Oxododecanoyl-[acp] + CO2 + Acyl-carrier protein (R04963, EC 2.3.1.179). Catalysed by 3-oxoacyl-[acyl-carrier-protein] synthase II: fabF.
18) 3-Oxododecanoyl-[acp] <=> (3R)-3-Hydroxydodecanoyl-[acyl-carrier protein]. (3R)-3-Hydroxydodecanoyl-[acyl-carrier protein] + NADP+ <=> 3-Oxododecanoyl-[acp] + NADPH + H+ (R04964, EC 1.1.1.100). Catalysed by 3-oxoacyl-[acyl-carrier protein] reductase: fabG, G5S34_06485, G5S34_06970, G5S34_07710, G5S34_14685, G5S34_18210, G5S34_20260, G5S34_20835, G5S34_21250, G5S34_23475.
19) (3R)-3-Hydroxydodecanoyl-[acyl-carrier protein] <=> trans-Dodec-2-enoyl-[acp]. (3R)-3-Hydroxydodecanoyl-[acyl-carrier protein] <=> trans-Dodec-2-enoyl-[acp] + H2O (R04965, EC 4.2.1.59). Catalysed by 3-hydroxyacyl-[acyl-carrier-protein] dehydratase: fabZ.
20) trans-Dodec-2-enoyl-[acp] <=> Dodecanoyl-[acyl-carrier protein]. Dodecanoyl-[acyl-carrier protein] + NAD+ <=> trans-Dodec-2-enoyl-[acp] + NADH + H+ (R04724, EC 1.3.1.9). Catalysed by enoyl-[acyl-carrier protein] reductase I: fabI. Alternatively: Dodecanoyl-[acyl-carrier protein] + NADP+ <=> trans-Dodec-2-enoyl-[acp] + NADPH + H+ (R04725, EC 1.3.1.10). Catalysed by enoyl-[acyl-carrier protein] reductase I: fabI.
21) Dodecanoyl-[acyl-carrier protein] + Malonyl-[acyl-carrier protein] => 3-Oxotetradecanoyl-[acp]. Dodecanoyl-[acyl-carrier protein] + Malonyl-[acyl-carrier protein] <=> 3-Oxotetradecanoyl-[acp] + CO2 + Acyl-carrier protein (R04726, EC 2.3.1.179). Catalysed by 3-oxoacyl-[acyl-carrier-protein] synthase II: fabF.
22) 3-Oxotetradecanoyl-[acp] <=> (3R)-3-Hydroxytetradecanoyl-[acyl-carrier protein]. (3R)-3-Hydroxytetradecanoyl-[acyl-carrier protein] + NADP+ <=> 3-Oxotetradecanoyl-[acp] + NADPH + H+ (R04566, EC 1.1.1.100). Catalysed by 3-oxoacyl-[acyl-carrier protein] reductase: fabG, G5S34_06485, G5S34_06970, G5S34_07710, G5S34_14685, G5S34_18210, G5S34_20260, G5S34_20835, G5S34_21250, G5S34_23475.
23) (3R)-3-Hydroxytetradecanoyl-[acyl-carrier protein] <=> trans-Tetradec-2-enoyl-[acp]. (3R)-3-Hydroxytetradecanoyl-[acyl-carrier protein] <=> trans-Tetradec-2-enoyl-[acp] + H2O (R04568, EC 4.2.1.59). Catalysed by 3-hydroxyacyl-[acyl-carrier-protein] dehydratase: fabZ.
24) trans-Tetradec-2-enoyl-[acp] <=> Tetradecanoyl-[acp]. Tetradecanoyl-[acp] + NAD+ <=> trans-Tetradec-2-enoyl-[acp] + NADH + H+ (R04966, EC 1.3.1.9). Catalysed by enoyl-[acyl-carrier protein] reductase I: fabI. Alternatively: Tetradecanoyl-[acp] + NADP+ <=> trans-Tetradec-2-enoyl-[acp] + NADPH + H+ (R04967, EC 1.3.1.10). Catalysed by enoyl-[acyl-carrier protein] reductase I: fabI.
25) Tetradecanoyl-[acp] + Malonyl-[acyl-carrier protein] => 3-Oxohexadecanoyl-[acp]. Tetradecanoyl-[acp] + Malonyl-[acyl-carrier protein] <=> 3-Oxohexadecanoyl-[acp] + CO2 + Acyl-carrier protein (R04968, EC 2.3.1.179). Catalysed by 3-oxoacyl-[acyl-carrier-protein] synthase II: fabF.
26) 3-Oxohexadecanoyl-[acp] <=> (3R)-3-Hydroxypalmitoyl-[acyl-carrier protein]. (3R)-3-Hydroxypalmitoyl-[acyl-carrier protein] + NADP+ <=> 3-Oxohexadecanoyl-[acp] + NADPH + H+ (R04543, EC 1.1.1.100). Catalysed by 3-oxoacyl-[acyl-carrier protein] reductase: fabG, G5S34_06485, G5S34_06970, G5S34_07710, G5S34_14685, G5S34_18210, G5S34_20260, G5S34_20835, G5S34_21250, G5S34_23475.
27) (3R)-3-Hydroxypalmitoyl-[acyl-carrier protein] <=> trans-Hexadec-2-enoyl-[acp]. (3R)-3-Hydroxypalmitoyl-[acyl-carrier protein] <=> trans-Hexadec-2-enoyl-[acp] + H2O (R04544, EC 4.2.1.59). Catalysed by 3-hydroxyacyl-[acyl-carrier-protein] dehydratase: fabZ.
28) trans-Hexadec-2-enoyl-[acp] <=> Hexadecanoyl-[acp]. Hexadecanoyl-[acp] + NAD+ <=> trans-Hexadec-2-enoyl-[acp] + NADH + H+ (R04969, EC 1.3.1.9). Catalysed by enoyl-[acyl-carrier protein] reductase I: fabI. Alternatively: Hexadecanoyl-[acp] + NADP+ <=> trans-Hexadec-2-enoyl-[acp] + NADPH + H+ (R04970, EC 1.3.1.10). Catalysed by enoyl-[acyl-carrier protein] reductase I: fabI.

Fatty acid biosynthesis, initiation (module M00082, complete in this genome)
1) Acetyl-CoA <=> Malonyl-CoA. ATP + Acetyl-CoA + HCO3- <=> ADP + Orthophosphate + Malonyl-CoA (R00742, EC 6.4.1.2). Catalysed by acetyl-CoA carboxylase, biotin carboxylase subunit: accC (G5S34_01855); acetyl-CoA carboxylase carboxyl transferase subunit alpha: G5S34_10320; acetyl-CoA carboxylase carboxyl transferase subunit beta: G5S34_18050; acetyl-CoA carboxylase biotin carboxyl carrier protein: G5S34_01860.
2) Malonyl-CoA => Malonyl-[acyl-carrier protein]. Malonyl-CoA + Acyl-carrier protein <=> CoA + Malonyl-[acyl-carrier protein] (R01626, EC 2.3.1.39). Catalysed by [acyl-carrier-protein] S-malonyltransferase: fabD (G5S34_10610), G5S34_14240.
3) From the substrate of step 1: Acetyl-CoA => Acetyl-[acyl-carrier protein]. Reaction R01624. No gene is listed for this step.
4) Acetyl-[acyl-carrier protein] + Malonyl-[acyl-carrier protein] => Acetoacetyl-[acp]. Reaction R04355 (fabF), as in step 1 of module M00083.
* Alternative to steps 3-4: Acetyl-CoA + Malonyl-[acyl-carrier protein] => Acetoacetyl-[acp]. Acetyl-CoA + Malonyl-[acyl-carrier protein] <=> Acetoacetyl-[acp] + CoA + CO2 (R10707, EC 2.3.1.180). Catalysed by 3-oxoacyl-[acyl-carrier-protein] synthase III: G5S34_10605.

Further reactions
* Hexadecanoic acid => Palmitoyl-CoA. ATP + Hexadecanoic acid + CoA <=> AMP + Palmitoyl-CoA + Diphosphate (R01280, EC 6.2.1.3). Catalysed by long-chain-fatty-acid---CoA ligase: G5S34_13720, G5S34_21070.
* Acyl-[acyl-carrier protein] + Malonyl-[acyl-carrier protein] => 3-Oxoacyl-[acyl-carrier protein]. Acyl-[acyl-carrier protein] + Malonyl-[acyl-carrier protein] <=> 3-Oxoacyl-[acyl-carrier protein] + CO2 + Acyl-carrier protein (R02768, EC 2.3.1.179). Catalysed by 3-oxoacyl-[acyl-carrier-protein] synthase II: fabF.
* 3-Oxoacyl-[acyl-carrier protein] <=> (3R)-3-Hydroxyacyl-[acyl-carrier protein]. (3R)-3-Hydroxyacyl-[acyl-carrier protein] + NADP+ <=> 3-Oxoacyl-[acyl-carrier protein] + NADPH + H+ (R02767, EC 1.1.1.100). Catalysed by 3-oxoacyl-[acyl-carrier protein] reductase: fabG, G5S34_06485, G5S34_06970, G5S34_07710, G5S34_14685, G5S34_18210, G5S34_20260, G5S34_20835, G5S34_21250, G5S34_23475.
* (3R)-3-Hydroxyacyl-[acyl-carrier protein] <=> trans-2,3-Dehydroacyl-[acyl-carrier protein]. (3R)-3-Hydroxyacyl-[acyl-carrier protein] <=> trans-2,3-Dehydroacyl-[acyl-carrier protein] + H2O (R10208, EC 4.2.1.59). Catalysed by 3-hydroxyacyl-[acyl-carrier-protein] dehydratase: fabZ.
* trans-2,3-Dehydroacyl-[acyl-carrier protein] <=> Acyl-[acyl-carrier protein]. Acyl-[acyl-carrier protein] + NAD+ <=> trans-2,3-Dehydroacyl-[acyl-carrier protein] + NADH + H+ (R01403, EC 1.3.1.9). Catalysed by enoyl-[acyl-carrier protein] reductase I: fabI.
* trans-2,3-Dehydroacyl-[acyl-carrier protein] <=> Acyl-[acyl-carrier protein]. Acyl-[acyl-carrier protein] + NADP+ <=> trans-2,3-Dehydroacyl-[acyl-carrier protein] + NADPH + H+ (R01404, EC 1.3.1.10). Catalysed by enoyl-[acyl-carrier protein] reductase I: fabI.
* Hexadecanoyl-[acp] + Malonyl-[acyl-carrier protein] => 3-Oxostearoyl-[acp]. Hexadecanoyl-[acp] + Malonyl-[acyl-carrier protein] <=> 3-Oxostearoyl-[acp] + Acyl-carrier protein + CO2 (R07762, EC 2.3.1.179). Catalysed by 3-oxoacyl-[acyl-carrier-protein] synthase II: fabF.
* 3-Oxostearoyl-[acp] <=> (3R)-3-Hydroxyoctadecanoyl-[acyl-carrier protein]. 3-Oxostearoyl-[acp] + NADPH + H+ <=> (3R)-3-Hydroxyoctadecanoyl-[acyl-carrier protein] + NADP+ (R07763, EC 1.1.1.100). Catalysed by 3-oxoacyl-[acyl-carrier protein] reductase: fabG, G5S34_06485, G5S34_06970, G5S34_07710, G5S34_14685, G5S34_18210, G5S34_20260, G5S34_20835, G5S34_21250, G5S34_23475.
* (3R)-3-Hydroxyoctadecanoyl-[acyl-carrier protein] <=> (2E)-Octadecenoyl-[acp]. (3R)-3-Hydroxyoctadecanoyl-[acyl-carrier protein] <=> (2E)-Octadecenoyl-[acp] + H2O (R07764, EC 2.3.1.-, 4.2.1.-). Catalysed by 3-hydroxyacyl-[acyl-carrier-protein] dehydratase: fabZ.
* (2E)-Octadecenoyl-[acp] <=> Octadecanoyl-[acyl-carrier protein]. (2E)-Octadecenoyl-[acp] + NADH + H+ <=> Octadecanoyl-[acyl-carrier protein] + NAD+ (R07765, EC 1.3.1.9). Catalysed by enoyl-[acyl-carrier protein] reductase I: fabI.
* Long-chain fatty acid => Long-chain acyl-CoA. ATP + Long-chain fatty acid + CoA <=> AMP + Diphosphate + Long-chain acyl-CoA (R00390, EC 6.2.1.3). Catalysed by long-chain-fatty-acid---CoA ligase: G5S34_13720, G5S34_21070.

Other genes on the map
* acpP (G5S34_10620): acyl carrier protein [K02078]

Compounds on the reference map, across all species
Acetyl-CoA; Malonyl-CoA; Palmitoyl-CoA; Acyl-[acyl-carrier protein]; Acyl-carrier protein; Hexadecanoic acid; Malonate; Long-chain fatty acid; 3-Oxoacyl-[acyl-carrier protein]; trans-2,3-Dehydroacyl-[acyl-carrier protein]; (9Z)-Octadecenoic acid; Oleoyl-[acyl-carrier protein]; Malonyl-[acyl-carrier protein]; (3R)-3-Hydroxyacyl-[acyl-carrier protein]; Octadecanoic acid; Decanoic acid; Dodecanoic acid; Long-chain acyl-CoA; Acetyl-[acyl-carrier protein]; Octadecanoyl-[acyl-carrier protein]; cis-Dec-3-enoyl-[acp]; But-2-enoyl-[acyl-carrier protein]; (3R)-3-Hydroxybutanoyl-[acyl-carrier protein]; (3R)-3-Hydroxydecanoyl-[acyl-carrier protein]; (3R)-3-Hydroxyoctanoyl-[acyl-carrier protein]; (3R)-3-Hydroxypalmitoyl-[acyl-carrier protein]; (3R)-3-Hydroxytetradecanoyl-[acyl-carrier protein]; Dodecanoyl-[acyl-carrier protein]; Acetoacetyl-[acp]; Butyryl-[acp]; 3-Oxohexanoyl-[acp]; (3R)-3-Hydroxyhexanoyl-[acyl-carrier protein]; trans-Hex-2-enoyl-[acp]; Hexanoyl-[acp]; 3-Oxooctanoyl-[acp]; trans-Oct-2-enoyl-[acp]; Octanoyl-[acp]; 3-Oxodecanoyl-[acp]; trans-Dec-2-enoyl-[acp]; Decanoyl-[acp]; 3-Oxododecanoyl-[acp]; (3R)-3-Hydroxydodecanoyl-[acyl-carrier protein]; trans-Dodec-2-enoyl-[acp]; 3-Oxotetradecanoyl-[acp]; trans-Tetradec-2-enoyl-[acp]; Tetradecanoyl-[acp]; 3-Oxohexadecanoyl-[acp]; trans-Hexadec-2-enoyl-[acp]; Hexadecanoyl-[acp]; Octanoic acid; Tetradecanoic acid; (9Z)-Hexadecenoic acid; 3-Oxostearoyl-[acp]; (3R)-3-Hydroxyoctadecanoyl-[acyl-carrier protein]; (2E)-Octadecenoyl-[acp]; Hexadecenoyl-[acyl-carrier protein]; Long-chain acyl-[acyl-carrier protein]; n-7 Unsaturated acyl-[acyl-carrier protein]

Modules complete in this genome
* beta-Oxidation, acyl-CoA synthesis (M00086)
* Fatty acid biosynthesis, initiation (M00082)
* Fatty acid biosynthesis, elongation (M00083)

Related pathways
* Citrate cycle (TCA cycle); Fatty acid degradation; beta-Alanine metabolism; Glycerolipid metabolism; Glycerophospholipid metabolism; Pyruvate metabolism; Lipoic acid metabolism
